MapMan bin: Cell cycle organisation > mitosis and meiosis > chromatin condensation > condensin II complex > component CAP-G2
Species: Brassica rapa
Database: MapMan bin assignment (PLAZA 5.0)
Identifier: 13.3.1.3.2
Parent bin: Cell cycle organisation > mitosis and meiosis > chromatin condensation > condensin II complex

Genes assigned to this bin (1):
- BraA07t30892Z
